Thiamine diphosphate biosynthesis in Macrococcoides goetzii

Class: Cofactor biosynthesis. Proteins placed by automatic annotation (unreviewed entries).

Sub-pathway: 4-methyl-5-(2-phosphoethyl)-thiazole from 5-(2-hydroxyethyl)-4-methylthiazole
Step 1 of 1: hydroxyethylthiazole kinase (EC 2.7.1.50). Genes: thiM (BFS35_010330, A0A395G784)
  5-(2-hydroxyethyl)-4-methylthiazole + ATP = 4-methyl-5-(2-phosphooxyethyl)-thiazole + ADP + H(+) [RHEA:24212]

Sub-pathway: thiamine phosphate from 4-amino-2-methyl-5-diphosphomethylpyrimidine and 4-methyl-5-(2-phosphoethyl)-thiazole
Step 1 of 1: thiamine phosphate synthase (EC 2.5.1.3). Genes: thiE (BFS35_010325, A0A395G747)
  4-methyl-5-(2-phosphooxyethyl)-thiazole + 4-amino-2-methyl-5-(diphosphooxymethyl)pyrimidine + H(+) = thiamine phosphate + diphosphate [RHEA:22328]
  2-[(2R,5Z)-2-carboxy-4-methylthiazol-5(2H)-ylidene]ethyl phosphate + 4-amino-2-methyl-5-(diphosphooxymethyl)pyrimidine + 2 H(+) = thiamine phosphate + CO2 + diphosphate [RHEA:47844]
  2-(2-carboxy-4-methylthiazol-5-yl)ethyl phosphate + 4-amino-2-methyl-5-(diphosphooxymethyl)pyrimidine + 2 H(+) = thiamine phosphate + CO2 + diphosphate [RHEA:47848]

Not placed at a step:
Member: tRNA uracil 4-sulfurtransferase (EC 2.8.1.4). Genes: thiI (BFS35_000590, A0A2G5NNZ9)
  [ThiI sulfur-carrier protein]-S-sulfanyl-L-cysteine + a uridine in tRNA + 2 reduced [2Fe-2S]-[ferredoxin] + ATP + H(+) = [ThiI sulfur-carrier protein]-L-cysteine + a 4-thiouridine in tRNA + 2 oxidized [2Fe-2S]-[ferredoxin] + AMP + diphosphate [RHEA:24176]
  [ThiS sulfur-carrier protein]-C-terminal Gly-Gly-AMP + S-sulfanyl-L-cysteinyl-[cysteine desulfurase] + AH2 = [ThiS sulfur-carrier protein]-C-terminal-Gly-aminoethanethioate + L-cysteinyl-[cysteine desulfurase] + A + AMP + 2 H(+) [RHEA:43340]
Member: thiazole synthase (EC 2.8.1.10). Genes: thiG (BFS35_006450, A0A395GCC5)
  [ThiS sulfur-carrier protein]-C-terminal-Gly-aminoethanethioate + 2-iminoacetate + 1-deoxy-D-xylulose 5-phosphate = [ThiS sulfur-carrier protein]-C-terminal Gly-Gly + 2-[(2R,5Z)-2-carboxy-4-methylthiazol-5(2H)-ylidene]ethyl phosphate + 2 H2O + H(+) [RHEA:26297]
Member: aminopyrimidine aminohydrolase (EC 3.5.99.2). Genes: tenA (BFS35_004465, A0A2G5NRP2), tenA (BFS35_010340, A0A395G807)
  4-amino-5-aminomethyl-2-methylpyrimidine + H2O = 4-amino-5-hydroxymethyl-2-methylpyrimidine + NH4(+) [RHEA:31799]
  thiamine + H2O = 5-(2-hydroxyethyl)-4-methylthiazole + 4-amino-5-hydroxymethyl-2-methylpyrimidine + H(+) [RHEA:17509]
